EMBL GEMs Kibdelosporangium aridum DSM 43828: Membrane bioenergetics
Organism: Kibdelosporangium aridum DSM 43828
4 reactions and 7 genes.
The model file names no subsystems; reactions are grouped by the subsystem or pathway that their identifiers have in BiGG, VMH, KEGG or MetaCyc, so a group may be only a fragment of its pathway.

reaction | equation | compartment | EC | gene rule | PMID
FMNRy: FMN reductase  NADPH dependent | FMN + H+ + NADPH -> NADP+ + Flavin mononucleotide reduced | cytosol | - | - | -
CYTB_B2: Menaquinol oxidase  71 protons | 2 H+ [cytosol] + 0.5 O2 [cytosol] + Menaquinol 7 [cytosol] -> H2O [cytosol] + 2 H+ [extracellular space] + Menaquinone 7 [cytosol] | several | - | WP_084429707.1 and WP_084429708.1 | -
NADH4: NADH dehydrogenase  Menaquinone 7  no proton | H+ + NADH + Menaquinone 7 -> NAD+ + Menaquinol 7 | cytosol | - | WP_084424960.1 or WP_084431576.1 or WP_084435063.1 | -
NTR3B: Nitrate reductase | 2 H+ [cytosol] + Nitrate [cytosol] + Menaquinol 7 [cytosol] -> H2O [cytosol] + Nitrite [cytosol] + 2 H+ [extracellular space] + Menaquinone 7 [cytosol] | several | - | WP_084429745.1 and WP_084433694.1 | -

Genes: WP_084429707.1, WP_084429708.1, WP_084424960.1, WP_084431576.1, WP_084435063.1, WP_084429745.1, WP_084433694.1